Hydrogen sulfide biosynthesis in Nocardia cyriacigeorgica GUH-2

Class: Sulfur metabolism. Proteins placed by automatic annotation (unreviewed entries).

Sub-pathway: sulfite from sulfate
Step 1 of 3: sulfate adenylyltransferase (EC 2.7.7.4); adenylyl-sulfate kinase (EC 2.7.1.25). Genes: cysNC (NOCYR_2533, H6R4N7)
  sulfate + ATP + H(+) = adenosine 5'-phosphosulfate + diphosphate [RHEA:18133]
  adenosine 5'-phosphosulfate + ATP = 3'-phosphoadenylyl sulfate + ADP + H(+) [RHEA:24152]
